Pathway: Cyanoamino acid metabolism - Prevotella melaninogenica
KEGG pathway pmz00460
Organism: Prevotella melaninogenica (Prokaryotes > Bacteria > Bacteroidota > Prevotella)
Derived from the reference map by orthology, which does not show that the pathway is active here.
Class: Metabolism > Metabolism of other amino acids

## Reactions
L-Aspartate => L-Asparagine. ATP + L-Aspartate + Ammonia <=> AMP + Diphosphate + L-Asparagine (R00483, EC 6.3.1.1). Catalysed by aspartate--ammonia ligase: asnA (HMPREF0659_A5982).
L-Asparagine => L-Aspartate. L-Asparagine + H2O <=> L-Aspartate + Ammonia (R00485, EC 3.5.1.1). Catalysed by L-asparaginase: HMPREF0659_A6644.
Dhurrin => (S)-4-Hydroxymandelonitrile. Dhurrin + H2O <=> (S)-4-Hydroxymandelonitrile + beta-D-Glucose (R10035, EC 3.2.1.21). Catalysed by beta-glucosidase: HMPREF0659_A6561.
Glycine <=> L-Serine. 5,10-Methylenetetrahydrofolate + Glycine + H2O <=> Tetrahydrofolate + L-Serine (R00945, EC 2.1.2.1). Catalysed by glycine hydroxymethyltransferase: glyA (HMPREF0659_A5624).
Prunasin => Mandelonitrile. Prunasin + H2O <=> Mandelonitrile + D-Glucose (R02558, EC 3.2.1.21). Catalysed by beta-glucosidase: HMPREF0659_A6561.
Amygdalin => Prunasin. Prunasin + D-Glucose <=> Amygdalin + H2O (R02985, EC 3.2.1.21). Catalysed by beta-glucosidase: HMPREF0659_A6561.
Lotaustralin => (2R)-2-Hydroxy-2-methylbutanenitrile. Lotaustralin + H2O <=> (2R)-2-Hydroxy-2-methylbutanenitrile + beta-D-Glucose (R10039, EC 3.2.1.21). Catalysed by beta-glucosidase: HMPREF0659_A6561.
Linamarin => Acetone cyanohydrin. Linamarin + H2O <=> Acetone cyanohydrin + beta-D-Glucose (R10040, EC 3.2.1.21). Catalysed by beta-glucosidase: HMPREF0659_A6561.
